Organism: Oryza alta
Source: MapMan bin assignment (PLAZA 5.0)

Genes assigned to this bin (2):
- GWHGAZTO097185
- GWHGAZTO050721

MapMan bin: Photosynthesis > photophosphorylation > chlororespiration > NADH dehydrogenase-like (NDH) complex > assembly and maintenance > assembly factor (CRR3)
Identifier: 1.1.8.1.6.4
Parent bin: Photosynthesis > photophosphorylation > chlororespiration > NADH dehydrogenase-like (NDH) complex > assembly and maintenance
